Lysine metabolism in Sphingosinicella microcystinivorans B9
Subsystem of AGORA2 Sphingosinicella microcystinivorans B9, a genome-scale metabolic model of Sphingosinicella microcystinivorans B9, version 2.01. It holds 13 reactions and 7 genes.

1. N-acetyl-L,L-diaminopimelate deacetylase (DAPDA), EC 3.5.1.47
   H2O + N6-Acetyl-LL-2,6-diaminoheptanedioate <-> LL-2,6-Diaminoheptanedioate + Acetate  (cytosol)
   Genes: Sphingosinicella_microcystinivorans_B9__.RAST.CDS.2506
   MetaNetX MNXR6536

2. diaminopimelate epimerase (DAPE), EC 5.1.1.7
   LL-2,6-Diaminoheptanedioate <-> meso-2,6-Diaminoheptanedioate  (cytosol)
   Genes: Sphingosinicella_microcystinivorans_B9__.RAST.CDS.1266
   MetaNetX MNXR1432

3. diaminopimelate decarboxylase (DAPDC), EC 4.1.1.20
   meso-2,6-Diaminoheptanedioate + H+ -> CO2 + L-lysine  (cytosol)
   Genes: Sphingosinicella_microcystinivorans_B9__.RAST.CDS.1534 or Sphingosinicella_microcystinivorans_B9__.RAST.CDS.2798
   MetaNetX MNXR1430

4. lysine decarboxylase (LYSDC), EC 4.1.1.18
   H+ + L-lysine -> 1,5-Diaminopentane + CO2  (cytosol)
   MetaNetX MNXR3346

5. Cadaverine aminotranferase (DAPAT)
   1,5-Diaminopentane + 2-Oxoglutarate -> L-glutamate + H2O + H+ + Piperideine  (cytosol)

6. 5-aminopentanoate:2-oxoglutarate aminotransferase (APTNAT), EC 2.6.1.48
   5-Aminopentanoate + 2-Oxoglutarate <-> L-glutamate + 5-Oxopentanoate  (cytosol)
   MetaNetX MNXR30727

7. glutarate-semialdehyde:NAD+ oxidoreductase (OXPTNDH), EC 1.2.1.20
   H2O + NAD+ + 5-Oxopentanoate <-> Glutarate + 2 H+ + NADH  (cytosol)
   MetaNetX MNXR4009

8. glutaryl-CoA synthetase (GLCOAS), EC 6.2.1.6
   ATP + CoA + Glutarate -> ADP + glutaryl-CoA(5-) + phosphate  (cytosol)

9. Piperideine dehydrogenase (PPRDNDH), EC 1.5.1
   2 H2O + NAD+ + Piperideine -> 5-Aminopentanoate + H+ + NADH  (cytosol)

10. L-2-Amino-6-oxopimelate conversion to 2,3,4,5-Tetrahydrodipicolinate (spontaneous) (L2A6ODs)
   L-2-Amino-6-oxopimelate -> H2O + H+ + 2,3,4,5-Tetrahydrodipicolinate  (cytosol)
   MetaNetX MNXR15641

11. tetrahydrodipicolinate succinylase (THDPS), EC 2.3.1.117
   H2O + Succinyl-CoA + 2,3,4,5-Tetrahydrodipicolinate -> CoA + N-Succinyl-2-L-amino-6-oxoheptanedioate  (cytosol)
   Genes: Sphingosinicella_microcystinivorans_B9__.RAST.CDS.1407
   MetaNetX MNXR5036

12. L-pipecolate oxidase (1.5.3.7) (LPCOX)
   L-pipecolic acid + O2 -> Hydrogen peroxide + H+ + 1-piperideine-6-carboxylate  (cytosol)
   Genes: Sphingosinicella_microcystinivorans_B9__.RAST.CDS.2034
   MetaNetX MNXR3261

13. succinyl-diaminopimelate desuccinylase (SDPDS), EC 3.5.1.18
   H2O + N-Succinyl-LL-2,6-diaminoheptanedioate -> LL-2,6-Diaminoheptanedioate + Succinate  (cytosol)
   Genes: Sphingosinicella_microcystinivorans_B9__.RAST.CDS.860
   MetaNetX MNXR4792

Genes: Sphingosinicella_microcystinivorans_B9__.RAST.CDS.2506, Sphingosinicella_microcystinivorans_B9__.RAST.CDS.1534, Sphingosinicella_microcystinivorans_B9__.RAST.CDS.2798, Sphingosinicella_microcystinivorans_B9__.RAST.CDS.1266, Sphingosinicella_microcystinivorans_B9__.RAST.CDS.2034, Sphingosinicella_microcystinivorans_B9__.RAST.CDS.860, Sphingosinicella_microcystinivorans_B9__.RAST.CDS.1407